A KEGG organism pathway
Organism: Oncorhynchus keta (chum salmon) (Eukaryotes > Animals > Fishes > other Teleostei)
Projected from a reference pathway through KEGG orthologs, so not all of it need apply to this organism.

Interactions and regulation (reference wiring, genes placed by orthology):
admp group (admp, bmp4, bmp6, 118398406 [BMP2], 118362655 [BMP4], 118370659 [BMP6]) activates bmpr1bb group (bmpr1bb, bmpr1ba, 118369398 [BMPR1A], 118400949 [BMPR1A], 118372848 [BMPR1B], 118363859 [ACVR1], 118367127 [ACVR1], 118376911 [ACVR1], 118385986 [ACVR1]).
bmpr1bb group activates smad5/smad9/118372838 [SMAD5] by phosphorylation.
bmpr1bb group binds bmpr2b group (bmpr2b, 118383437 [BMPR2], 118363694 [ACVR2A], 118366991 [ACVR2A], 118370160 [ACVR2A], 118386387 [ACVR2A]) and 118380698 [NEO1].
The complex of Fe3+ + tfa activates tfr1b/118382477 [TFRC]/118394405 [TFRC].
tfr1b/118382477 [TFRC]/118394405 [TFRC] activates tfr2.
Fe3+ binds tfa.
rgmb/118374177 [RGMB] binds bmpr1bb group.
smad5/smad9/118372838 [SMAD5] activates smad4a group (smad4a, smad4b, smad10a, 118367687 [SMAD4], 118391427 [SMAD4], 118398110 [SMAD4]).
118368347 [GREM]/118382698 [GREM] inhibits bmp4 group (admp, bmp4, bmp5, bmp6, gdf5, amh, 118398406 [BMP2], 118362655 [BMP4], 118398405 [BMP5], 118370659 [BMP6], 118398244 [BMP8], 118372771 [GDF5], 118364108 [GDF6]).
bmp4 group activates bmpr2b/118383437 [BMPR2].
118398406 [BMP2] group (admp, bmp4, 118398406 [BMP2], 118362655 [BMP4]) activates bmpr1bb group.
nog2 inhibits bmp4 group.
The complex of smad4a group + smad5/smad9/118372838 [SMAD5] induces expression of id2a group (id2a, id2b, id3, 118361020 [ID1], 118378707 [ID1], 118388384 [ID1], 118400120 [ID1], 118362307 [ID2], 118397831 [ID2], 118362268 [ID3], 127919113 [ID4], 127923335 [ID4]).
118358931 [ERK] group (118358931 [ERK], 118380828 [ERK], 118384271 [ERK], 127907089 [ERK]) inhibits smad5/smad9/118372838 [SMAD5] and smad3b/118392988 [SMAD2]/127927370 [SMAD3].
smad3b/118392988 [SMAD2]/127927370 [SMAD3] activates smad4a group.
118381320 [TMEM53]/127906012 [TMEM53] inhibits smad5/smad9/118372838 [SMAD5].
lemd3 inhibits smad5/smad9/118372838 [SMAD5] and smad3b/118392988 [SMAD2]/127927370 [SMAD3].
118362459 [THBS1] group (118362459 [THBS1], 118368340 [THBS1], 118372856 [THBS1], 118397908 [THBS1]) inhibits ltbp1/118361335 [LTBP1].
ltbp1/118361335 [LTBP1] inhibits tgfb1a group (tgfb1a, tgfb5, tgfb3, 118385063 [TGFB1], 118390427 [TGFB1], 118364018 [TGFB2], 118367254 [TGFB2], 118368308 [TGFB3], 118397920 [TGFB3]).
tgfb1a group activates 118366880 [TGFBR2] group (118366880 [TGFBR2], 118386321 [TGFBR2], 118398317 [TGFBR2], 118399140 [TGFBR2]).
118366880 [TGFBR2] group activates rhoab group (rhoab, 118359710 [RHOA], 118359752 [RHOA], 118360978 [RHOA], 118381085 [RHOA], 118381086 [RHOA], 118388872 [RHOA], 118399973 [RHOA]) and ppp2r1bb group (ppp2r1bb, ppp2cb, 118386581 [PPP2R1], 118376385 [PPP2C], 118389829 [PPP2C], 118390899 [PPP2C], 118393613 [PPP2C]).
ppp2r1bb group activates 118357480 [RPS6KB] group (118357480 [RPS6KB], 118362930 [RPS6KB], 118371996 [RPS6KB], 118390082 [RPS6KB], 118395388 [RPS6KB], 118397484 [RPS6KB]) by dephosphorylation.
rhoab group activates 118394827 [ROCK1]/118401943 [ROCK1].
118381368 [DCN]/118392555 [DCN] inhibits tgfb1a group.
127928176 [IFNG] indirectly activates smad6b/118373162 [SMAD6].
smad6b/118373162 [SMAD6] inhibits smad3b/118392988 [SMAD2]/127927370 [SMAD3] and smad5/smad9/118372838 [SMAD5].
smad6b/118373162 [SMAD6] binds 118365578 [SMURF] group (118365578 [SMURF], 118365719 [SMURF], 118384193 [SMURF], 118389207 [SMURF], 127927951 [SMURF]).
118365578 [SMURF] group inhibits the complex of 118366880 [TGFBR2] group + 118371655 [TGFBR1] group (118371655 [TGFBR1], 118371754 [TGFBR1], 118394719 [TGFBR1], 118402047 [TGFBR1]).
118367411 [TNF]/118378789 [TNF]/118380315 [TNF] indirectly activates smad6b/118373162 [SMAD6].
118371655 [TGFBR1] group activates smad3b/118392988 [SMAD2]/127927370 [SMAD3] by phosphorylation.
118373090 [MADHIP] group (118373090 [MADHIP], 118376095 [MADHIP], 118379969 [MADHIP], 118387366 [MADHIP], 118390187 [MADHIP], 118401537 [MADHIP]) dissociates from smad3b/118392988 [SMAD2]/127927370 [SMAD3].
The complex of smad4a group + smad3b/118392988 [SMAD2]/127927370 [SMAD3] activates the complex of 118366744 [TFDP1]/118379638 [TFDP1]/118386135 [TFDP1] + e2f4 group (e2f4, e2f5, 118359935 [E2F4_5], 118393913 [E2F4_5], 118395866 [E2F4_5]) + rbl1.
The complex of 118366744 [TFDP1]/118379638 [TFDP1]/118386135 [TFDP1] + e2f4 group + rbl1 represses expression of mych group (mych, 118361486 [MYC], 118370058 [MYC], 118373368 [MYC], 118402411 [MYC]).
The complex of 118389830 [SKP1] + cul1b/118402059 [CUL1] + 118365448 [RBX1]/118384582 [RBX1] inhibits smad3b/118392988 [SMAD2]/127927370 [SMAD3].
skia/skib/118374849 [SKI] binds the complex of ncor1/118390072 [NCOR1] + 118376405 [SKIL] + 118362379 [HDAC1_2] group (118362379 [HDAC1_2], 118368414 [HDAC1_2], 118386803 [HDAC1_2], 118397717 [HDAC1_2]) + sin3aa.
The complex of skia/skib/118374849 [SKI] + ncor1/118390072 [NCOR1] + 118376405 [SKIL] + 118362379 [HDAC1_2] group + sin3aa inhibits smad4a group.
118361098 [EMP3] binds 118366880 [TGFBR2] group.
nrros group (nrros, 118389864 [LRRC32], 118390922 [LRRC32], 127913704 [LRRC32], 118374662 [NRROS]) activates tgfb1a group by binding.
tgif1 group (tgif1, 118361519 [TGIF1], 118388996 [TGIF2], 118400562 [TGIF2]) inhibits smad3b/118392988 [SMAD2]/127927370 [SMAD3].
118391531 [FST] inhibits 118402291 [INHBA].
118402291 [INHBA] activates 118363694 [ACVR2A] group (118363694 [ACVR2A], 118366991 [ACVR2A], 118370160 [ACVR2A], 118386387 [ACVR2A], 118361196 [ACVR2B], 118370799 [ACVR2B], 118377485 [ACVR2B]).
118402291 [INHBA] inhibits tgfb1a group and ndr1.
ndr1 activates 118363694 [ACVR2A] group.
118387212 [LEFTY]/118398450 [LEFTY] inhibits tgfb1a group and ndr1.
118363859 [ACVR1] group (118363859 [ACVR1], 118367127 [ACVR1], 118376911 [ACVR1], 118385986 [ACVR1], 118360112 [ACVR1B], 118360674 [ACVR1B], 118388569 [ACVR1B], 118400297 [ACVR1B]) activates smad3b/118392988 [SMAD2]/127927370 [SMAD3] by phosphorylation.
118360112 [ACVR1B] group (118360112 [ACVR1B], 118360674 [ACVR1B], 118388569 [ACVR1B], 118400297 [ACVR1B], 118367128 [ACVR1C], 118385985 [ACVR1C]) activates smad3b/118392988 [SMAD2]/127927370 [SMAD3] by phosphorylation.
The complex of smad4a group + smad3b/118392988 [SMAD2]/127927370 [SMAD3] induces expression of pitx2/118363586 [PITX2].

Genes:
118389830: S-phase kinase-associated protein 1 [K03094]
118367411: tumor necrosis factor [K03156]
118378789: tumor necrosis factor-like [K03156]
118380315: tumor necrosis factor [K03156]
cul1b (118361176): cullin-1b [K03347]
118402059: cullin-1-like [K03347]
118386581: serine/threonine-protein phosphatase 2A 65 kDa regulatory subunit A beta isoform [K03456]
ppp2r1bb (118397073): serine/threonine-protein phosphatase 2A 65 kDa regulatory subunit A beta isoform [K03456]
118365448: RING-box protein 1 [K03868; EC 2.3.2.32]
118384582: RING-box protein 1 [K03868; EC 2.3.2.32]
118358931: mitogen-activated protein kinase 1-like [K04371; EC 2.7.11.24]
118380828: mitogen-activated protein kinase 1-like isoform X1 [K04371; EC 2.7.11.24]
118384271: mitogen-activated protein kinase 1-like [K04371; EC 2.7.11.24]
127907089: mitogen-activated protein kinase 1 [K04371; EC 2.7.11.24]
118361486: transcriptional regulator Myc-like [K04377]
118370058: transcriptional regulator Myc-2-like [K04377]
118373368: transcriptional regulator Myc [K04377]
mych (118388909): myelocytomatosis oncogene homolog [K04377]
118402411: transcriptional regulator Myc-B [K04377]
118376385: serine/threonine-protein phosphatase 2A catalytic subunit alpha isoform-like isoform X2 [K04382; EC 3.1.3.16]
ppp2cb (118387273): serine/threonine-protein phosphatase 2A catalytic subunit beta isoform [K04382; EC 3.1.3.16]
118389829: serine/threonine-protein phosphatase 2A catalytic subunit alpha isoform-like isoform X1 [K04382; EC 3.1.3.16]
118390899: serine/threonine-protein phosphatase 2A catalytic subunit alpha isoform-like [K04382; EC 3.1.3.16]
118393613: serine/threonine-protein phosphatase 2A catalytic subunit beta isoform-like [K04382; EC 3.1.3.16]
118366880: TGF-beta receptor type-2 isoform X1 [K04388; EC 2.7.11.30]
118386321: TGF-beta receptor type-2-like isoform X1 [K04388; EC 2.7.11.30]
118398317: TGF-beta receptor type-2-like [K04388; EC 2.7.11.30]
118399140: TGF-beta receptor type-2-like isoform X1 [K04388; EC 2.7.11.30]
118360988: histone acetyltransferase p300-like isoform X1 [K04498; EC 2.3.1.48]
118365443: histone acetyltransferase p300-like isoform X1 [K04498; EC 2.3.1.48]
118371725: LOW QUALITY PROTEIN: histone lysine acetyltransferase CREBBP-like [K04498; EC 2.3.1.48]
crebbpa (118376389): LOW QUALITY PROTEIN: CREB-binding protein [K04498; EC 2.3.1.48]
118384579: histone acetyltransferase p300 isoform X1 [K04498; EC 2.3.1.48]
118402990: histone acetyltransferase p300-like isoform X1 [K04498; EC 2.3.1.48]
118392988: mothers against decapentaplegic homolog 2 isoform X1 [K04500]
118367687: mothers against decapentaplegic homolog 4 [K04501]
smad4a (118387716): mothers against decapentaplegic homolog 4 [K04501]
118391427: mothers against decapentaplegic homolog 4 [K04501]
smad4b (118392860): mothers against decapentaplegic homolog 4 [K04501]
118398110: mothers against decapentaplegic homolog 4 [K04501]
smad10a (118399390): mothers against decapentaplegic homolog 4 [K04501]
118359710: rho-related GTP-binding protein RhoA-B-like [K04513]
118359752: rho-related GTP-binding protein RhoA-C isoform X1 [K04513]
118360978: rho-related GTP-binding protein RhoA-C-like [K04513]
rhoab (118361306): rho-related GTP-binding protein RhoA-B [K04513]
118381085: rho-related GTP-binding protein RhoA-A-like [K04513]
118381086: rho-related GTP-binding protein RhoA-A-like [K04513]
118388872: transforming protein RhoA-like isoform X1 [K04513]
118399973: rho-related GTP-binding protein RhoA-D [K04513]
118394827: rho-associated protein kinase 1-like isoform X1 [K04514; EC 2.7.11.39]
118401943: rho-associated protein kinase 1-like isoform X1 [K04514; EC 2.7.11.39]
118390072: nuclear receptor corepressor 1-like isoform X2 [K04650]
ncor1 (118391154): nuclear receptor corepressor 1 isoform X1 [K04650]
nog2 (118365741): noggin-2 [K04658]
118381368: decorin-like [K04660]
118392555: decorin [K04660]
118391531: follistatin-A-like isoform X1 [K04661]
118362655: bone morphogenetic protein 4 [K04662]
bmp4 (118368167): bone morphogenetic protein 4 [K04662]
118398405: bone morphogenetic protein 5 [K04663]
bmp5 (118402774): bone morphogenetic protein 5 [K04663]
gdf5 (118370314): growth differentiation factor 5 [K04664]
118372771: growth differentiation factor 5 [K04664]
amh (118389838): anti-mullerian hormone [K04665]
ndr1 (118385347): nodal-related 1 [K04666]
118402291: inhibin beta A chain-like [K04667]
118387212: left-right determination factor 2-like [K04668]
118398450: left-right determination factor 2-like [K04668]
118363694: activin receptor type-2A isoform X1 [K04670; EC 2.7.11.30]
118366991: activin receptor type-2A-like [K04670; EC 2.7.11.30]
118370160: activin receptor type-2A-like isoform X1 [K04670; EC 2.7.11.30]
118386387: activin receptor type-2A-like [K04670; EC 2.7.11.30]
118383437: bone morphogenetic protein receptor type-2-like [K04671; EC 2.7.11.30]
bmpr2b (127931043): LOW QUALITY PROTEIN: bone morphogenetic protein receptor type-2 [K04671; EC 2.7.11.30]
118369398: bone morphogenetic protein receptor type-1A-like isoform X1 [K04673; EC 2.7.11.30]
118400949: bone morphogenetic protein receptor type-1A-like isoform X1 [K04673; EC 2.7.11.30]
118371655: TGF-beta receptor type-1-like isoform X1 [K04674; EC 2.7.11.30]
118371754: TGF-beta receptor type-1 isoform X1 [K04674; EC 2.7.11.30]
118394719: TGF-beta receptor type-1 isoform X1 [K04674; EC 2.7.11.30]
118402047: TGF-beta receptor type-1-like isoform X1 [K04674; EC 2.7.11.30]
118363859: activin receptor type-1-like [K04675; EC 2.7.11.30]
118367127: activin receptor type-1-like isoform X1 [K04675; EC 2.7.11.30]
118376911: activin receptor type-1 [K04675; EC 2.7.11.30]
118385986: activin receptor type-1-like [K04675; EC 2.7.11.30]
118373162: mothers against decapentaplegic homolog 6 [K04677]
smad6b (118380166): mothers against decapentaplegic homolog 6 [K04677]
118365578: E3 ubiquitin-protein ligase SMURF2 [K04678; EC 2.3.2.26]
118365719: E3 ubiquitin-protein ligase SMURF2-like isoform X1 [K04678; EC 2.3.2.26]
118384193: E3 ubiquitin-protein ligase SMURF2-like [K04678; EC 2.3.2.26]
118389207: E3 ubiquitin-protein ligase SMURF2-like isoform X5 [K04678; EC 2.3.2.26]
127927951: LOW QUALITY PROTEIN: E3 ubiquitin-protein ligase SMURF1-like [K04678; EC 2.3.2.26]
118373090: zinc finger FYVE domain-containing protein 16-like isoform X1 [K04679]
118376095: zinc finger FYVE domain-containing protein 9-like isoform X1 [K04679]
118379969: LOW QUALITY PROTEIN: zinc finger FYVE domain-containing protein 9-like [K04679]
118387366: zinc finger FYVE domain-containing protein 16-like isoform X1 [K04679]
118390187: zinc finger FYVE domain-containing protein 9-like isoform X1 [K04679]
118401537: zinc finger FYVE domain-containing protein 9 isoform X1 [K04679]
118361020: DNA-binding protein inhibitor ID-1-like [K04680]
118378707: DNA-binding protein inhibitor ID-1-like [K04680]
118388384: DNA-binding protein inhibitor ID-1-like [K04680]
118400120: DNA-binding protein inhibitor ID-1-like [K04680]
rbl1 (118388902): retinoblastoma-like protein 1 isoform X1 [K04681]
118359935: transcription factor E2F4-like [K04682]
118393913: transcription factor E2F4-like isoform X1 [K04682]
118395866: transcription factor E2F4-like [K04682]
e2f4 (118401035): transcription factor E2F4 [K04682]
e2f5 (118402257): transcription factor E2F5 isoform X1 [K04682]
118366744: transcription factor Dp-1-like isoform X1 [K04683]
118379638: transcription factor Dp-1-like [K04683]
118386135: transcription factor Dp-1-like isoform X1 [K04683]
sp1 (118374681): transcription factor Sp1 isoform X2 [K04684]
118363586: pituitary homeobox 2 isoform X1 [K04686]
pitx2 (118379385): pituitary homeobox 2 isoform X1 [K04686]
127928176: interferon gamma [K04687]
118357480: ribosomal protein S6 kinase beta-1-like isoform X1 [K04688; EC 2.7.11.1]
118362930: ribosomal protein S6 kinase beta-2-like isoform X1 [K04688; EC 2.7.11.1]
118371996: ribosomal protein S6 kinase beta-1-like isoform X1 [K04688; EC 2.7.11.1]
118390082: ribosomal protein S6 kinase beta-1-like [K04688; EC 2.7.11.1]
118395388: ribosomal protein S6 kinase beta-2-like isoform X1 [K04688; EC 2.7.11.1]
118397484: ribosomal protein S6 kinase beta-1-like isoform X2 [K04688; EC 2.7.11.1]
118362379: probable histone deacetylase 1-B [K06067; EC 3.5.1.98]
118368414: histone deacetylase 1 [K06067; EC 3.5.1.98]
118386803: histone deacetylase 2 [K06067; EC 3.5.1.98]
118397717: probable histone deacetylase 1-B [K06067; EC 3.5.1.98]
tfr1b (118371246): transferrin receptor 1b [K06503]
118382477: transferrin receptor protein 1-like [K06503]
118394405: transferrin receptor protein 1 [K06503]
118380698: LOW QUALITY PROTEIN: neogenin-like [K06766]
fbn1 (118381419): LOW QUALITY PROTEIN: fibrillin-1 [K06825]
118374177: RGM domain family member B [K06847]
rgmb (118393304): RGM domain family member B [K06847]
sin3aa (118396344): SIN3 transcription regulator family member Aa isoform X1 [K11644]
tgfb1a (118381881): transforming growth factor, beta 1a [K13375]
118385063: transforming growth factor beta-1 proprotein isoform X1 [K13375]
118390427: transforming growth factor beta-1 proprotein-like [K13375]
118364018: transforming growth factor beta-2 proprotein-like [K13376]
118367254: transforming growth factor beta-2 proprotein-like [K13376]
tgfb5 (118381108): transforming growth factor beta-2 proprotein isoform X1 [K13376]
tgfb3 (118362491): transforming growth factor beta-3 proprotein [K13377]
118368308: transforming growth factor beta-3 proprotein-like [K13377]
118397920: transforming growth factor beta-3 proprotein-like isoform X1 [K13377]
118360112: activin receptor type-1B-like [K13567; EC 2.7.11.30]
118360674: activin receptor type-1B-like [K13567; EC 2.7.11.30]
118388569: activin receptor type-1B-like isoform X3 [K13567; EC 2.7.11.30]
118400297: activin receptor type-1B-like [K13567; EC 2.7.11.30]
118367128: activin receptor type-1C-like isoform X1 [K13568; EC 2.7.11.30]
118385985: activin receptor type-1C-like [K13568; EC 2.7.11.30]
118372848: bone morphogenetic protein receptor type-1B-like [K13578; EC 2.7.11.30]
bmpr1bb (118376242): bone morphogenetic protein receptor, type IBb isoform X1 [K13578; EC 2.7.11.30]
bmpr1ba (118380715): bone morphogenetic protein receptor type-1B isoform X1 [K13578; EC 2.7.11.30]
118361196: activin receptor type-2B [K13596; EC 2.7.11.30]
118370799: activin receptor type-2B [K13596; EC 2.7.11.30]
118377485: activin receptor type-2B-like [K13596; EC 2.7.11.30]
tfa (118394585): transferrin-a isoform X1 [K14736]
118370659: bone morphogenetic protein 6 [K16620]
bmp6 (118371353): bone morphogenetic protein 6 [K16620]
118398244: bone morphogenetic protein 8B-like isoform X1 [K16622]
118372838: mothers against decapentaplegic homolog 5 [K16790]
smad5 (118381759): mothers against decapentaplegic homolog 5 [K16790]
smad9 (118385712): mothers against decapentaplegic homolog 9 [K16791]
118362459: thrombospondin-1-like [K16857]
118368340: thrombospondin-1-like [K16857]
118372856: thrombospondin-1 isoform X1 [K16857]
118397908: thrombospondin-1-like [K16857]
118362307: DNA-binding protein inhibitor ID-2-like [K17693]
id2a (118368493): DNA-binding protein inhibitor ID-2a [K17693]
id2b (118386670): DNA-binding protein inhibitor ID-2b [K17693]
118397831: DNA-binding protein inhibitor ID-2-like [K17693]
118362268: DNA-binding protein inhibitor ID-3-A-like [K17694]
id3 (118368532): DNA-binding protein inhibitor ID-3 [K17694]
127919113: DNA-binding protein inhibitor ID-4-like [K17695]
127923335: DNA-binding protein inhibitor ID-4-like [K17695]
118376405: ski-like protein isoform X1 [K18499]
118361519: LOW QUALITY PROTEIN: homeobox protein AKR-like [K19383]
tgif1 (118374028): homeobox protein TGIF1 [K19383]
lemd3 (118378506): inner nuclear membrane protein Man1 [K19410]
118388996: homeobox protein TGIF2-like isoform X1 [K19553]
118400562: homeobox protein AKR-like [K19553]
118361335: latent-transforming growth factor beta-binding protein 1-like [K19559]
ltbp1 (118369667): latent-transforming growth factor beta-binding protein 1 isoform X1 [K19559]
118364108: growth/differentiation factor 6-A-like [K20012]
118398406: bone morphogenetic protein 2-like [K21283]
admp (118401650): anti-dorsalizing morphogenic protein [K21283]
118368347: gremlin-1-like [K23318]
118382698: gremlin-2-like [K23318]
118360671: thrombospondin type-1 domain-containing protein 4-like [K23377]
118370880: thrombospondin type-1 domain-containing protein 4-like isoform X1 [K23377]
adamtsl7 (127922178): thrombospondin type-1 domain-containing protein 4 [K23377]
smad3b (118374231): mothers against decapentaplegic homolog 3 [K23605]
127927370: mothers against decapentaplegic homolog 3 [K23605]
tfr2 (127906572): transferrin receptor protein 2 [K23910]
118361098: epithelial membrane protein 3-like [K26257]
118389864: transforming growth factor beta activator LRRC32-like isoform X1 [K26316]
118390922: transforming growth factor beta activator LRRC32-like [K26316]
127913704: transforming growth factor beta activator LRRC33-like [K26316]
nrros (118372595): transforming growth factor beta activator LRRC33 [K26317]
118374662: transforming growth factor beta activator LRRC33 [K26317]
skia (118360219): Ski oncogene [K26503]
118374849: Ski oncogene [K26503]
skib (118400026): Ski oncogene [K26503]
118381320: LOW QUALITY PROTEIN: transmembrane protein 53-A-like [K28359]
127906012: transmembrane protein 53-like [K28359]

The pathway described above: TGF-beta signaling pathway - Oncorhynchus keta (chum salmon)
KEGG pathway oke04350
Class: Environmental Information Processing > Signal transduction
